Peptidoglycan biosynthesis in Kangiella spongicola

Class: Cell wall biogenesis. Proteins placed by automatic annotation (unreviewed entries).

Member: D-alanine--D-alanine ligase (EC 6.3.2.4). Genes: ddl (DL796_07615, A0A318D6B0)
  2 D-alanine + ATP = D-alanyl-D-alanine + ADP + phosphate + H(+) [RHEA:11224]
Member: UDP-N-acetylmuramate dehydrogenase (EC 1.3.1.98). Genes: murB (DL796_08900, A0A318DBN1)
  UDP-N-acetyl-alpha-D-muramate + NADP(+) = UDP-N-acetyl-3-O-(1-carboxyvinyl)-alpha-D-glucosamine + NADPH + H(+) [RHEA:12248]
Member: glutamate racemase (EC 5.1.1.3). Genes: murI (DL796_03405, A0A318D4F3)
  L-glutamate = D-glutamate [RHEA:12813]
Member: UDP-N-acetylmuramoyl-L-alanine--D-glutamate ligase (EC 6.3.2.9). Genes: murD (DL796_07635, A0A318D2W2)
  UDP-N-acetyl-alpha-D-muramoyl-L-alanine + D-glutamate + ATP = UDP-N-acetyl-alpha-D-muramoyl-L-alanyl-D-glutamate + ADP + phosphate + H(+) [RHEA:16429]
Member: UDP-N-acetylglucosamine 1-carboxyvinyltransferase (EC 2.5.1.7). Genes: murA (DL796_07805, A0A318D266)
  phosphoenolpyruvate + UDP-N-acetyl-alpha-D-glucosamine = UDP-N-acetyl-3-O-(1-carboxyvinyl)-alpha-D-glucosamine + phosphate [RHEA:18681]
Member: UDP-N-acetylmuramate--L-alanine ligase (EC 6.3.2.8). Genes: murC (DL796_07620, A0A318DB02)
  UDP-N-acetyl-alpha-D-muramate + L-alanine + ATP = UDP-N-acetyl-alpha-D-muramoyl-L-alanine + ADP + phosphate + H(+) [RHEA:23372]
Member: UDP-N-acetylmuramoyl-L-alanyl-D-glutamate--2,6-diaminopimelate ligase (EC 6.3.2.13). Genes: murE (DL796_07650, A0A318D7Y0)
  UDP-N-acetyl-alpha-D-muramoyl-L-alanyl-D-glutamate + meso-2,6-diaminopimelate + ATP = UDP-N-acetyl-alpha-D-muramoyl-L-alanyl-gamma-D-glutamyl-meso-2,6-diaminopimelate + ADP + phosphate + H(+) [RHEA:23676]
Member: peptidoglycan glycosyltransferase (EC 2.4.99.28). Genes: pbpC (DL796_11500, A0A318CZM4), ftsW (DL796_07630, A0A318D2C3), DL796_02140 (A0A318D535), mrdB (DL796_05305, A0A318D9E4), mrcB (DL796_05475, A0A318DEX4)
  [GlcNAc-(1->4)-Mur2Ac(oyl-L-Ala-gamma-D-Glu-L-Lys-D-Ala-D-Ala)](n)-di-trans,octa-cis-undecaprenyl diphosphate + beta-D-GlcNAc-(1->4)-Mur2Ac(oyl-L-Ala-gamma-D-Glu-L-Lys-D-Ala-D-Ala)-di-trans,octa-cis-undecaprenyl diphosphate = [GlcNAc-(1->4)-Mur2Ac(oyl-L-Ala-gamma-D-Glu-L-Lys-D-Ala-D-Ala)](n+1)-di-trans,octa-cis-undecaprenyl diphosphate + di-trans,octa-cis-undecaprenyl diphosphate + H(+) [RHEA:23708]
Member: UDP-N-acetylmuramoyl-tripeptide--D-alanyl-D-alanine ligase (EC 6.3.2.10). Genes: murF (DL796_07645, A0A318D3B7)
  D-alanyl-D-alanine + UDP-N-acetyl-alpha-D-muramoyl-L-alanyl-gamma-D-glutamyl-meso-2,6-diaminopimelate + ATP = UDP-N-acetyl-alpha-D-muramoyl-L-alanyl-gamma-D-glutamyl-meso-2,6-diaminopimeloyl-D-alanyl-D-alanine + ADP + phosphate + H(+) [RHEA:28374]
Member: phospho-N-acetylmuramoyl-pentapeptide-transferase (EC 2.7.8.13). Genes: mraY (DL796_07640, A0A318D231)
  UDP-N-acetyl-alpha-D-muramoyl-L-alanyl-gamma-D-glutamyl-meso-2,6-diaminopimeloyl-D-alanyl-D-alanine + di-trans,octa-cis-undecaprenyl phosphate = di-trans,octa-cis-undecaprenyl diphospho-N-acetyl-alpha-D-muramoyl-L-alanyl-D-glutamyl-meso-2,6-diaminopimeloyl-D-alanyl-D-alanine + UMP [RHEA:28386]
Member: undecaprenyldiphospho-muramoylpentapeptide beta-N-acetylglucosaminyltransferase (EC 2.4.1.227). Genes: murG (DL796_07625, A0A318DBQ5)
  di-trans,octa-cis-undecaprenyl diphospho-N-acetyl-alpha-D-muramoyl-L-alanyl-D-glutamyl-meso-2,6-diaminopimeloyl-D-alanyl-D-alanine + UDP-N-acetyl-alpha-D-glucosamine = di-trans,octa-cis-undecaprenyl diphospho-[N-acetyl-alpha-D-glucosaminyl-(1->4)]-N-acetyl-alpha-D-muramoyl-L-alanyl-D-glutamyl-meso-2,6-diaminopimeloyl-D-alanyl-D-alanine + UDP + H(+) [RHEA:31227]
Other members. Genes: mviN (DL796_05885, A0A318D176), mrdA (DL796_05300, A0A318D5W7), ftsI (DL796_07655, A0A318D5Z4), DL796_05320 (A0A318DA60)
